Phosphatidylethanolamine biosynthesis in Aegilops tauschii subsp. strangulata

Class: Phospholipid metabolism. Proteins placed by automatic annotation (unreviewed entries).

Sub-pathway: phosphatidylethanolamine from CDP-diacylglycerol
Step 1 of 2: CDP-diacylglycerol--serine O-phosphatidyltransferase (EC 2.7.8.8). Genes: LOC109744623 (A0A452ZU49), AET1Gv20917400 (A0A452ZU59), LOC109783523 (A0A453DRS4), AET3Gv20051500 (A0A453DRV6)
  a CDP-1,2-diacyl-sn-glycerol + L-serine = a 1,2-diacyl-sn-glycero-3-phospho-L-serine + CMP + H(+) [RHEA:16913]
Step 2 of 2: phosphatidylserine decarboxylase (EC 4.1.1.65). Genes: PSD2 (A0A453GRK0), AET4Gv20848700 (A0A453JA89)
  a 1,2-diacyl-sn-glycero-3-phospho-L-serine + H(+) = a 1,2-diacyl-sn-glycero-3-phosphoethanolamine + CO2 [RHEA:20828]

Sub-pathway: phosphatidylethanolamine from ethanolamine
Step 2 of 3: ethanolamine-phosphate cytidylyltransferase (EC 2.7.7.14). Genes: AET4Gv20260500 (A0A453HPD8), LOC109780623 (A0A453HPX6), AET5Gv20376500 (A0A453KCT1)
  phosphoethanolamine + CTP + H(+) = CDP-ethanolamine + diphosphate [RHEA:24592]

Not placed at a step:
Other members. Genes: LOC109766902 (A0A453FXZ2), LOC109768581 (A0A453GRI2), LOC109780623 (A0A453HPE3), AET4Gv20848700 (A0A453JA78), AET5Gv20376500 (A0A453KC69)
